Organism: Hippocampus comes. Proteins placed by automatic annotation (unreviewed entries).

Sub-pathway: acetoacetyl-CoA from succinyl-CoA
Step 1 of 1: 3-oxoacid CoA-transferase (EC 2.8.3.5). Genes: ENSHCOG00000013670.1 (A0A3Q3DZC7)
  a 3-oxo acid + succinyl-CoA = a 3-oxoacyl-CoA + succinate [RHEA:24564]
  acetoacetate + succinyl-CoA = acetoacetyl-CoA + succinate [RHEA:25480]

Pathway: succinyl-CoA degradation (ketone metabolism) in Hippocampus comes.
